One subsystem of AGORA2 Staphylococcus vitulinus F1028, a genome-scale metabolic model of Staphylococcus vitulinus F1028, version 2.01: 175 reactions and 171 genes (part 1 of 2).

1. 1,2 diacylglycerol transport (extracellular to cytoplasm, n-C18:0)
   1,2-Diacyl-sn-glycerol (dioctadecanoyl, n-C18:0) [extracellular space] => 1,2-Diacyl-sn-glycerol (dioctadecanoyl, n-C18:0) [cytosol]

2. meso-2,6-Diaminoheptanedioate transport via proton symport, reversible
   meso-2,6-Diaminoheptanedioate [extracellular space] + H+ [extracellular space] <=> meso-2,6-Diaminoheptanedioate [cytosol] + H+ [cytosol]

3. 3-Methyl-2-oxopentanoate transport via proton symport reversible
   3-methyl-2-oxopentanoate [extracellular space] + H+ [extracellular space] <=> 3-methyl-2-oxopentanoate [cytosol] + H+ [cytosol]

4. 4-aminobenzoic acid transport via proton symport
   4-Aminobenzoate [extracellular space] + H+ [extracellular space] => 4-Aminobenzoate [cytosol] + H+ [cytosol]

5. 4-Hydroxybenzoate transport via proton symport
   4-hydroxybenzoate [extracellular space] + H+ [extracellular space] <=> 4-hydroxybenzoate [cytosol] + H+ [cytosol]

6. 5-aminosalicylic acid permease
   5-Aminosalicylic Acid (Mesalamine) [extracellular space] <=> 5-Aminosalicylic Acid (Mesalamine) [cytosol]

7. N-Acetyl-5-Aminosalicylic Acid permease
   N-Acetyl-5-Aminosalicylic Acid [cytosol] <=> N-Acetyl-5-Aminosalicylic Acid [extracellular space]

8. N-Acetyl-D-glucosamine transport via PEP:Pyr PTS, EC 2.7.1.69
   N-acetyl-D-glucosamine [extracellular space] + Phosphoenolpyruvate [cytosol] => N-acetyl-D-glucosamine 6-phosphate(2-) [cytosol] + Pyruvate [cytosol]
   Genes: g.25042.CDS.2447 and g.25042.CDS.2204 and (g.25042.CDS.1555 or g.25042.CDS.1705) and (g.25042.CDS.1705 or g.25042.CDS.1555)

9. N-Acetylisoniazid permease
   N-Acetylisoniazid [cytosol] <=> N-Acetylisoniazid [extracellular space]

10. acetate transporter
   Acetate [extracellular space] <=> Acetate [cytosol]

11. Adenosine Transport Cnt3
   Adenosine [extracellular space] + H+ [extracellular space] <=> Adenosine [cytosol] + H+ [cytosol]
   Genes: g.25042.CDS.92

12. Adenosylcobalamin transport via ABC system
   Adenosylcobalamin [extracellular space] + ATP [cytosol] + H2O [cytosol] => Adenosylcobalamin [cytosol] + ADP [cytosol] + H+ [cytosol] + phosphate [cytosol]
   Genes: 1167632.5.1774_55.peg

13. L-alanyl-L-aspartate transport via ABC system
   L-alanyl-L-aspartate [extracellular space] + ATP [cytosol] + H2O [cytosol] => ADP [cytosol] + L-alanyl-L-aspartate [cytosol] + H+ [cytosol] + phosphate [cytosol]
   Genes: g.25042.CDS.2537 or g.25042.CDS.2094 or g.25042.CDS.2359 or (g.25042.CDS.2146 or g.25042.CDS.2494 or g.25042.CDS.2008 or g.25042.CDS.2231)

14. L-alanyl-L-glutamine transport via ABC system
   L-alanyl-L-glutamine [extracellular space] + ATP [cytosol] + H2O [cytosol] => ADP [cytosol] + L-alanyl-L-glutamine [cytosol] + H+ [cytosol] + phosphate [cytosol]
   Genes: g.25042.CDS.2537 or g.25042.CDS.2094 or g.25042.CDS.2359 or (g.25042.CDS.2494 or g.25042.CDS.2146 or g.25042.CDS.2008 or g.25042.CDS.2231)

15. L-alanyl-L-glutamate transport via ABC system
   L-alanyl-L-glutamate [extracellular space] + ATP [cytosol] + H2O [cytosol] => ADP [cytosol] + L-alanyl-L-glutamate [cytosol] + H+ [cytosol] + phosphate [cytosol]
   Genes: g.25042.CDS.2537 or g.25042.CDS.2094 or g.25042.CDS.2359 or (g.25042.CDS.2231 or g.25042.CDS.2008 or g.25042.CDS.2146 or g.25042.CDS.2494)

16. L-alanylglycine transport via ABC system
   L-alanylglycine [extracellular space] + ATP [cytosol] + H2O [cytosol] => ADP [cytosol] + L-alanylglycine [cytosol] + H+ [cytosol] + phosphate [cytosol]
   Genes: g.25042.CDS.2537 or g.25042.CDS.2094 or g.25042.CDS.2359 or (g.25042.CDS.2231 or g.25042.CDS.2146 or g.25042.CDS.2494 or g.25042.CDS.2008)

17. L-alanyl-L-histidine transport via ABC system
   L-alanyl-L-histidine [extracellular space] + ATP [cytosol] + H2O [cytosol] => ADP [cytosol] + L-alanyl-L-histidine [cytosol] + H+ [cytosol] + phosphate [cytosol]
   Genes: g.25042.CDS.2537 or g.25042.CDS.2094 or g.25042.CDS.2359 or (g.25042.CDS.2231 or g.25042.CDS.2494 or g.25042.CDS.2146 or g.25042.CDS.2008)

18. L-alanyl-L-leucine transport via ABC system
   L-alanyl-L-leucine [extracellular space] + ATP [cytosol] + H2O [cytosol] => ADP [cytosol] + L-alanyl-L-leucine [cytosol] + H+ [cytosol] + phosphate [cytosol]
   Genes: g.25042.CDS.2537 or g.25042.CDS.2094 or g.25042.CDS.2359 or (g.25042.CDS.2008 or g.25042.CDS.2146 or g.25042.CDS.2494 or g.25042.CDS.2231)

19. Transport of Alanine via Pat4
   L-alanine [extracellular space] <=> L-alanine [cytosol]
   Genes: 1167632.5.193.peg or 1167632.5.1919.peg

20. L-alanyl-L-threonine transport via ABC system
   L-alanyl-L-threonine [extracellular space] + ATP [cytosol] + H2O [cytosol] => ADP [cytosol] + L-alanyl-L-threonine [cytosol] + H+ [cytosol] + phosphate [cytosol]
   Genes: g.25042.CDS.2537 or g.25042.CDS.2094 or g.25042.CDS.2359 or (g.25042.CDS.2231 or g.25042.CDS.2008 or g.25042.CDS.2146 or g.25042.CDS.2494)

21. L-alanine transport in via proton symport
   L-alanine [extracellular space] + H+ [extracellular space] => L-alanine [cytosol] + H+ [cytosol]
   Genes: g.25042.CDS.1379

22. Alanine-Sodium Symporter
   L-alanine [extracellular space] + Sodium [extracellular space] => L-alanine [cytosol] + Sodium [cytosol]
   Genes: g.25042.CDS.2497

23. arbutin transport via PEP:Pyr PTS
   Arbutin [extracellular space] + Phosphoenolpyruvate [cytosol] => Arbutin 6-phosphate [cytosol] + Pyruvate [cytosol]
   Genes: (g.25042.CDS.2272 or g.25042.CDS.2385) and g.25042.CDS.2204 and (g.25042.CDS.2385 or g.25042.CDS.2272) and g.25042.CDS.2447 and (g.25042.CDS.2385 or g.25042.CDS.2272)

24. arsenobetaine transport in via ABC system
   Arsenobetaine [extracellular space] + ATP [cytosol] + H2O [cytosol] => ADP [cytosol] + Arsenobetaine [cytosol] + H+ [cytosol] + phosphate [cytosol]
   Genes: g.25042.CDS.394 and g.25042.CDS.394 and (g.25042.CDS.1364 or g.25042.CDS.647)

25. arsenobetaine transport in via proton symport
   Arsenobetaine [extracellular space] + H+ [extracellular space] <=> Arsenobetaine [cytosol] + H+ [cytosol]
   Genes: g.25042.CDS.821

26. L-asparagine reversible transport via proton symport
   L-asparagine [extracellular space] + H+ [extracellular space] <=> L-asparagine [cytosol] + H+ [cytosol]

27. arsenite transport via diffusion
   arsenite [extracellular space] <=> arsenite [cytosol]
   Genes: g.25042.CDS.743 or g.25042.CDS.0

28. Arsenate transport via permease
   arsenate [extracellular space] <=> arsenate [cytosol]
   Genes: g.25042.CDS.0 or g.25042.CDS.743

29. Biotin transport via ABC system
   ATP [cytosol] + Biotin [extracellular space] + H2O [cytosol] => ADP [cytosol] + Biotin [cytosol] + H+ [cytosol] + phosphate [cytosol]
   Genes: 1167632.5.1117_16.peg

30. Calcium transport via proton antiport, irreversible
   calcium(2+) [extracellular space] + H+ [cytosol] => calcium(2+) [cytosol] + H+ [extracellular space]

31. Cob(1)alamin transport via ABC system, EC 3.6.3.33
   ATP [cytosol] + Cob(I)alamin [extracellular space] + H2O [cytosol] => ADP [cytosol] + Cob(I)alamin [cytosol] + H+ [cytosol] + phosphate [cytosol]
   Genes: unknown genes and g.25042.CDS.1851

32. Cob(II)alamin transport via ABC system
   ATP [cytosol] + Cob(II)alamin [extracellular space] + H2O [cytosol] => ADP [cytosol] + Cob(II)alamin [cytosol] + H+ [cytosol] + phosphate [cytosol]
   Genes: g.25042.CDS.1851 and unknown genes

33. cellobiose transport via PEPPyr PTS
   cellobiose [extracellular space] + Phosphoenolpyruvate [cytosol] => 6-Phospho-beta-D-glucosyl-(1,4)-D-glucose [cytosol] + Pyruvate [cytosol]
   Genes: ((g.25042.CDS.2100 or g.25042.CDS.1751) and (g.25042.CDS.2508 or g.25042.CDS.1739)) or (g.25042.CDS.2203 or g.25042.CDS.1073)

34. L-cysteinylglycine transport via ABC system
   ATP [cytosol] + L-cysteinylglycine [extracellular space] + H2O [cytosol] => ADP [cytosol] + L-cysteinylglycine [cytosol] + H+ [cytosol] + phosphate [cytosol]
   Genes: g.25042.CDS.2537 or g.25042.CDS.2094 or g.25042.CDS.2359 or (g.25042.CDS.2008 or g.25042.CDS.2146 or g.25042.CDS.2494 or g.25042.CDS.2231)

35. choline transport via ABC system
   ATP [cytosol] + Choline [extracellular space] + H2O [cytosol] => ADP [cytosol] + Choline [cytosol] + H+ [cytosol] + phosphate [cytosol]
   Genes: (g.25042.CDS.992 or g.25042.CDS.2546) and g.25042.CDS.1119 and g.25042.CDS.1934 and g.25042.CDS.1260

36. choline transport via proton symport, reversible
   Choline [extracellular space] + H+ [extracellular space] <=> Choline [cytosol] + H+ [cytosol]
   Genes: g.25042.CDS.1582

37. Choline ABC transport
   ATP [cytosol] + Choline sulfate [extracellular space] + H2O [cytosol] => ADP [cytosol] + Choline sulfate [cytosol] + H+ [cytosol] + phosphate [cytosol]
   Genes: g.25042.CDS.1119 and (g.25042.CDS.2546 or g.25042.CDS.992) and g.25042.CDS.1260 and g.25042.CDS.1934

38. CO2 Transporter via Diffusion
   CO2 [extracellular space] <=> CO2 [cytosol]

39. cobalt transport in/out via permease (no H+)
   Co2+ [cytosol] <=> Co2+ [extracellular space]
   Genes: g.25042.CDS.2273

40. L-carnitine transport via ABC system
   ATP [cytosol] + L-Carnitine [extracellular space] + H2O [cytosol] => ADP [cytosol] + L-Carnitine [cytosol] + H+ [cytosol] + phosphate [cytosol]
   Genes: (g.25042.CDS.2546 or g.25042.CDS.992) and g.25042.CDS.1119 and g.25042.CDS.1934 and g.25042.CDS.1260

41. Crotono-betaine ABC transport
   ATP [cytosol] + crotonobetaine [extracellular space] + H2O [cytosol] => ADP [cytosol] + crotonobetaine [cytosol] + H+ [cytosol] + phosphate [cytosol]
   Genes: g.25042.CDS.394 and (g.25042.CDS.647 or g.25042.CDS.1364) and g.25042.CDS.394

42. L-cysteine transport via ABC system, EC 3.6.3.21
   ATP [cytosol] + L-cysteine [extracellular space] + H2O [cytosol] => ADP [cytosol] + L-cysteine [cytosol] + H+ [cytosol] + phosphate [cytosol]
   Genes: 1167632.5.1371_19.peg

43. Cytidine Transport in via Proton Symport, Reversible
   Cytidine [extracellular space] + H+ [extracellular space] <=> Cytidine [cytosol] + H+ [cytosol]
   Genes: g.25042.CDS.92

44. deoxyadenosine transport in via proton symport reversible
   2-deoxyadenosine [extracellular space] + H+ [extracellular space] <=> 2-deoxyadenosine [cytosol] + H+ [cytosol]
   Genes: unknown gene and g.25042.CDS.92

45. D-Alanine Transport via Proton Symport
   D-alanine [extracellular space] + H+ [extracellular space] <=> D-alanine [cytosol] + H+ [cytosol]
   Genes: (g.25042.CDS.11 or g.25042.CDS.1557) or g.25042.CDS.1379 or ((g.25042.CDS.11 or g.25042.CDS.1557) and unknown gene)

46. deoxycytidine transport in via proton symport reversible
   Deoxycytidine [extracellular space] + H+ [extracellular space] <=> Deoxycytidine [cytosol] + H+ [cytosol]
   Genes: g.25042.CDS.92

47. Gemcitabine (2,2-difluorodeoxycytidine) Purine nucleoside ABC transporter
   ATP [cytosol] + Gemcitabine [extracellular space] + H2O [cytosol] => ADP [cytosol] + Gemcitabine [cytosol] + H+ [cytosol] + phosphate [cytosol]

48. 2,2-Difluorodeoxyuridine export
   2,2-Difluorodeoxyuridine [cytosol] => 2,2-Difluorodeoxyuridine [extracellular space]

49. deoxyguanosine transport in via proton symport
   Deoxyguanosine [extracellular space] + H+ [extracellular space] => Deoxyguanosine [cytosol] + H+ [cytosol]
   Genes: g.25042.CDS.92

50. deoxyinosine transport in via proton symport
   Deoxyinosine [extracellular space] + H+ [extracellular space] => Deoxyinosine [cytosol] + H+ [cytosol]
   Genes: g.25042.CDS.92

51. Deoxyribose transport via ABC system
   ATP [cytosol] + 2-deoxy-D-ribose [extracellular space] + H2O [cytosol] => ADP [cytosol] + 2-deoxy-D-ribose [cytosol] + H+ [cytosol] + phosphate [cytosol]
   Genes: g.25042.CDS.1193 and g.25042.CDS.1066 and g.25042.CDS.1221 and g.25042.CDS.1726

52. d_Serine transport via proton symport
   H+ [extracellular space] + D-serine [extracellular space] <=> H+ [cytosol] + D-serine [cytosol]
   Genes: g.25042.CDS.11 or g.25042.CDS.1557

53. deoxyuridine transport in via proton symport
   Deoxyuridine [extracellular space] + H+ [extracellular space] => Deoxyuridine [cytosol] + H+ [cytosol]
   Genes: g.25042.CDS.92

54. D-Lactate Transport via Proton Symport
   H+ [extracellular space] + D-lactate [extracellular space] <=> H+ [cytosol] + D-lactate [cytosol]

55. Na+ lactate / malate H+ antiporter
   H+ [cytosol] + D-lactate [extracellular space] + L-malate [cytosol] + Sodium [extracellular space] <=> H+ [extracellular space] + D-lactate [cytosol] + L-malate [extracellular space] + Sodium [cytosol]
   Genes: g.25042.CDS.1255

56. malate-H+/na1[c]-lactate antiporter
   2 H+ [extracellular space] + L-lactate [cytosol] + L-malate [extracellular space] + Sodium [cytosol] <=> 2 H+ [cytosol] + L-lactate [extracellular space] + L-malate [cytosol] + Sodium [extracellular space]
   Genes: g.25042.CDS.1255

57. L-lactate reversible transport reversible
   L-lactate [extracellular space] <=> L-lactate [cytosol]

58. L-lactate reversible transport in via proton symport irreversible
   H+ [extracellular space] + L-lactate [extracellular space] => H+ [cytosol] + L-lactate [cytosol]
   Genes: g.25042.CDS.1628 or g.25042.CDS.1967

59. na1[c]/malate symporter
   L-malate [extracellular space] + Sodium [extracellular space] <=> L-malate [cytosol] + Sodium [cytosol]
   Genes: g.25042.CDS.1255

60. iron (III) transport via ABC system, EC 3.6.3.30
   ATP [cytosol] + Fe3+ [extracellular space] + H2O [cytosol] => ADP [cytosol] + Fe3+ [cytosol] + H+ [cytosol] + phosphate [cytosol]

61. iron III transport
   Fe3+ [extracellular space] => Fe3+ [cytosol]
   Genes: g.25042.CDS.2448 and g.25042.CDS.2039

62. Ferrichrome transport via ABC module
   ATP [cytosol] + Ferrichrome [extracellular space] + H2O [cytosol] => ADP [cytosol] + Ferrichrome [cytosol] + H+ [cytosol] + phosphate [cytosol]
   Genes: g.25042.CDS.1848 and (g.25042.CDS.1299 or g.25042.CDS.1744) and unknown gene

63. iron (III) dicitrate transport via ABC system
   ATP [cytosol] + 2 Citrate [extracellular space] + Fe3+ [extracellular space] + H2O [cytosol] => ADP [cytosol] + 2 Citrate [cytosol] + Fe3+ [cytosol] + H+ [cytosol] + phosphate [cytosol]
   Genes: g.25042.CDS.1911 or g.25042.CDS.1729

64. Folate Transport by ABCa11
   ATP [cytosol] + Folate [cytosol] + H2O [cytosol] => ADP [cytosol] + Folate [extracellular space] + H+ [cytosol] + phosphate [cytosol]
   Genes: 1167632.5.393_27.peg or 1167632.5.394_27.peg or 1167632.5.395_26.peg

65. D-fructose transport via PEP:Pyr PTS
   D-Fructose [extracellular space] + Phosphoenolpyruvate [cytosol] => D-Fructose 1-phosphate [cytosol] + Pyruvate [cytosol]
   Genes: (g.25042.CDS.1502 or g.25042.CDS.2050 or g.25042.CDS.1954) and (g.25042.CDS.2050 or g.25042.CDS.1502) and g.25042.CDS.2447 and g.25042.CDS.2204 and (g.25042.CDS.2050 or g.25042.CDS.1502)

66. Galactitol transport via PEP:Pyr PTS
   galactitol [extracellular space] + Phosphoenolpyruvate [cytosol] => Galactitol 1-phosphate [cytosol] + Pyruvate [cytosol]
   Genes: g.25042.CDS.983 and g.25042.CDS.1525 and g.25042.CDS.1649 and g.25042.CDS.2447 and g.25042.CDS.2204

67. galacturonate transport in via proton symport
   D-Galacturonate [cytosol] + H+ [cytosol] <=> D-Galacturonate [extracellular space] + H+ [extracellular space]
   Genes: g.25042.CDS.1185

68. D-glucosamine transport via PEP:Pyr PTS
   D-Glucosamine [extracellular space] + Phosphoenolpyruvate [cytosol] => D-Glucosamine 6-phosphate [cytosol] + Pyruvate [cytosol]
   Genes: g.25042.CDS.2204 and g.25042.CDS.2447

69. gbbtn[c] ABC transport
   ATP [cytosol] + gamma-butyrobetaine [extracellular space] + H2O [cytosol] => ADP [cytosol] + gamma-butyrobetaine [cytosol] + H+ [cytosol] + phosphate [cytosol]
   Genes: g.25042.CDS.394 and (g.25042.CDS.1364 or g.25042.CDS.647) and g.25042.CDS.394

70. Glycoaldehydye reversible transport
   glycolaldehyde [extracellular space] <=> glycolaldehyde [cytosol]

71. D-gluconate transport via proton symport, reversible
   D-gluconate [extracellular space] + H+ [extracellular space] <=> D-gluconate [cytosol] + H+ [cytosol]
   Genes: g.25042.CDS.994

72. glucuronate transport in via proton symport
   D-glucuronate [extracellular space] + H+ [extracellular space] <=> D-glucuronate [cytosol] + H+ [cytosol]
   Genes: g.25042.CDS.1185

73. D-glucose transport via PEP:Pyr PTS
   D-glucose [extracellular space] + Phosphoenolpyruvate [cytosol] => D-Glucose 6-phosphate [cytosol] + Pyruvate [cytosol]
   Genes: (g.25042.CDS.2119 and g.25042.CDS.2119 and (g.25042.CDS.2119 or g.25042.CDS.1344)) or (g.25042.CDS.2119 and g.25042.CDS.2119 and g.25042.CDS.2447 and (g.25042.CDS.1344 or g.25042.CDS.2119) and g.25042.CDS.2204) or ((g.25042.CDS.1415 or g.25042.CDS.229 or g.25042.CDS.1213) and (g.25042.CDS.1213 or g.25042.CDS.229 or g.25042.CDS.1415))

74. L-glutamate transport via proton symport, reversible
   L-glutamate [extracellular space] + H+ [extracellular space] <=> L-glutamate [cytosol] + H+ [cytosol]
   Genes: g.25042.CDS.1300 or g.25042.CDS.1367

75. Glycyl-L-asparagine transport via ABC system
   ATP [cytosol] + Glycyl-L-asparagine [extracellular space] + H2O [cytosol] => ADP [cytosol] + Glycyl-L-asparagine [cytosol] + H+ [cytosol] + phosphate [cytosol]
   Genes: g.25042.CDS.2537 or g.25042.CDS.2094 or g.25042.CDS.2359 or (g.25042.CDS.2146 or g.25042.CDS.2494 or g.25042.CDS.2008 or g.25042.CDS.2231)

76. Glycyl-L-aspartate transport via ABC system
   ATP [cytosol] + Glycyl-L-aspartate [extracellular space] + H2O [cytosol] => ADP [cytosol] + Glycyl-L-aspartate [cytosol] + H+ [cytosol] + phosphate [cytosol]
   Genes: g.25042.CDS.2537 or g.25042.CDS.2094 or g.25042.CDS.2359 or (g.25042.CDS.2008 or g.25042.CDS.2146 or g.25042.CDS.2494 or g.25042.CDS.2231)

77. Glycine betaine transport via ABC system
   ATP [cytosol] + glycine betaine [extracellular space] + H2O [cytosol] => ADP [cytosol] + glycine betaine [cytosol] + H+ [cytosol] + phosphate [cytosol]
   Genes: (g.25042.CDS.394 and g.25042.CDS.394 and (g.25042.CDS.647 or g.25042.CDS.1364)) or g.25042.CDS.1084 or (g.25042.CDS.1364 or g.25042.CDS.647)

78. Glycine betaine transport via proton symport, reversible
   glycine betaine [extracellular space] + H+ [extracellular space] <=> glycine betaine [cytosol] + H+ [cytosol]
   Genes: g.25042.CDS.821

79. glycerol-3-phosphate transport in via proton symport
   Glycerol 3-phosphate [extracellular space] + H+ [extracellular space] <=> Glycerol 3-phosphate [cytosol] + H+ [cytosol]
   Genes: g.25042.CDS.2519

80. Gly-Cys ABC transporter
   ATP [cytosol] + Gly-Cys [extracellular space] + H2O [cytosol] => ADP [cytosol] + Gly-Cys [cytosol] + H+ [cytosol] + phosphate [cytosol]
   Genes: g.25042.CDS.2537 or g.25042.CDS.2094 or g.25042.CDS.2359 or (g.25042.CDS.2008 or g.25042.CDS.2146 or g.25042.CDS.2494 or g.25042.CDS.2231)

81. Glycerol Transport via Channel
   Glycerol [cytosol] <=> Glycerol [extracellular space]
   Genes: g.25042.CDS.757

82. Glycyl-L-glutamine transport via ABC system
   ATP [cytosol] + Glycyl-L-glutamine [extracellular space] + H2O [cytosol] => ADP [cytosol] + Glycyl-L-glutamine [cytosol] + H+ [cytosol] + phosphate [cytosol]
   Genes: g.25042.CDS.2537 or g.25042.CDS.2094 or g.25042.CDS.2359 or (g.25042.CDS.2231 or g.25042.CDS.2146 or g.25042.CDS.2494 or g.25042.CDS.2008)

83. Glycyl-L-glutamate transport via ABC system
   ATP [cytosol] + Glycyl-L-glutamate [extracellular space] + H2O [cytosol] => ADP [cytosol] + Glycyl-L-glutamate [cytosol] + H+ [cytosol] + phosphate [cytosol]
   Genes: g.25042.CDS.2537 or g.25042.CDS.2094 or g.25042.CDS.2359 or (g.25042.CDS.2231 or g.25042.CDS.2494 or g.25042.CDS.2146 or g.25042.CDS.2008)

84. Transport of Glycylleucine by the Apical Pept1 Amino Acid Transporters
   Glycylleucine [extracellular space] + H+ [extracellular space] => Glycylleucine [cytosol] + H+ [cytosol]
   Genes: g.25042.CDS.2537 or g.25042.CDS.2094 or g.25042.CDS.2359 or (g.25042.CDS.2008 or g.25042.CDS.2146 or g.25042.CDS.2494 or g.25042.CDS.2231)

Subsystem: Transport, extracellular